# Bradi1g55710 targets

Organism: Brachypodium distachyon
Source: PlantRegMap
Method: promoter scan with the factor's binding motif, no further support

Genes with the motif in their promoter (1512):
Bradi1g00390 Bradi1g01210 Bradi1g01630 Bradi1g01680 Bradi1g02050 Bradi1g02150 Bradi1g02510 Bradi1g02597 Bradi1g02635 Bradi1g02810 Bradi1g02830 Bradi1g03136 Bradi1g03191 Bradi1g03460 Bradi1g04180 Bradi1g04287 Bradi1g05037 Bradi1g05190 Bradi1g05306 Bradi1g05490 Bradi1g05920 Bradi1g06080 Bradi1g06290 Bradi1g06315 Bradi1g06495
Bradi1g06907 Bradi1g07126 Bradi1g07160 Bradi1g07200 Bradi1g07577 Bradi1g07600 Bradi1g08130 Bradi1g08690 Bradi1g08790 Bradi1g08830 Bradi1g09310 Bradi1g09600 Bradi1g09603 Bradi1g09710 Bradi1g10000 Bradi1g10175 Bradi1g10210 Bradi1g10870 Bradi1g10975 Bradi1g11010 Bradi1g11357 Bradi1g11420 Bradi1g11435 Bradi1g11530 Bradi1g12330
Bradi1g12670 Bradi1g12693 Bradi1g12727 Bradi1g12830 Bradi1g12890 Bradi1g13261 Bradi1g13710 Bradi1g14005 Bradi1g14190 Bradi1g14220 Bradi1g14307 Bradi1g14360 Bradi1g14391 Bradi1g14422 Bradi1g14730 Bradi1g14855 Bradi1g14940 Bradi1g14986 Bradi1g15290 Bradi1g15400 Bradi1g15805 Bradi1g15880 Bradi1g15970 Bradi1g16517 Bradi1g16770
Bradi1g17310 Bradi1g17506 Bradi1g17590 Bradi1g17600 Bradi1g17620 Bradi1g17670 Bradi1g17970 Bradi1g18160 Bradi1g18335 Bradi1g18550 Bradi1g18730 Bradi1g18740 Bradi1g19120 Bradi1g19140 Bradi1g19591 Bradi1g19670 Bradi1g19790 Bradi1g20300 Bradi1g20380 Bradi1g20500 Bradi1g20700 Bradi1g21190 Bradi1g21360 Bradi1g21390 Bradi1g21860
Bradi1g21914 Bradi1g21956 Bradi1g22001 Bradi1g22070 Bradi1g22556 Bradi1g22671 Bradi1g22902 Bradi1g23040 Bradi1g23580 Bradi1g23590 Bradi1g23691 Bradi1g24060 Bradi1g24070 Bradi1g24310 Bradi1g24320 Bradi1g24510 Bradi1g24516 Bradi1g24680 Bradi1g24845 Bradi1g24870 Bradi1g25053 Bradi1g25240 Bradi1g25460 Bradi1g25530 Bradi1g25588
Bradi1g26337 Bradi1g26470 Bradi1g26810 Bradi1g27000 Bradi1g27100 Bradi1g27344 Bradi1g27377 Bradi1g27482 Bradi1g27780 Bradi1g27790 Bradi1g27995 Bradi1g28110 Bradi1g28353 Bradi1g28437 Bradi1g28490 Bradi1g28560 Bradi1g28571 Bradi1g28627 Bradi1g28743 Bradi1g28800 Bradi1g28810 Bradi1g28813 Bradi1g28820 Bradi1g28830 Bradi1g28935
Bradi1g29025 Bradi1g29187 Bradi1g30040 Bradi1g30190 Bradi1g30330 Bradi1g30457 Bradi1g30820 Bradi1g30970 Bradi1g31183 Bradi1g31391 Bradi1g31570 Bradi1g31690 Bradi1g31763 Bradi1g32126 Bradi1g32490 Bradi1g32547 Bradi1g32642 Bradi1g32901 Bradi1g33017 Bradi1g33230 Bradi1g33250 Bradi1g33380 Bradi1g33500 Bradi1g33560 Bradi1g33720
Bradi1g33783 Bradi1g33860 Bradi1g33904 Bradi1g34080 Bradi1g34250 Bradi1g34350 Bradi1g34360 Bradi1g34509 Bradi1g34920 Bradi1g34930 Bradi1g35454 Bradi1g35647 Bradi1g35653 Bradi1g35830 Bradi1g35900 Bradi1g36420 Bradi1g36455 Bradi1g36467 Bradi1g36572 Bradi1g37130 Bradi1g37210 Bradi1g37270 Bradi1g37290 Bradi1g37430 Bradi1g37530
Bradi1g37571 Bradi1g37810 Bradi1g37828 Bradi1g38050 Bradi1g38070 Bradi1g38110 Bradi1g38350 Bradi1g38380 Bradi1g38770 Bradi1g38916 Bradi1g39003 Bradi1g39042 Bradi1g39209 Bradi1g39270 Bradi1g39282 Bradi1g39924 Bradi1g40666 Bradi1g41693 Bradi1g41808 Bradi1g41820 Bradi1g41825 Bradi1g41957 Bradi1g41970 Bradi1g42030 Bradi1g42467
Bradi1g42610 Bradi1g43021 Bradi1g43341 Bradi1g43396 Bradi1g43590 Bradi1g43750 Bradi1g43833 Bradi1g44100 Bradi1g44270 Bradi1g44307 Bradi1g44810 Bradi1g45297 Bradi1g45311 Bradi1g45505 Bradi1g45580 Bradi1g45660 Bradi1g45760 Bradi1g45833 Bradi1g45852 Bradi1g45880 Bradi1g45900 Bradi1g45940 Bradi1g46030 Bradi1g46460 Bradi1g46610
Bradi1g46660 Bradi1g47000 Bradi1g47035 Bradi1g47037 Bradi1g47521 Bradi1g47672 Bradi1g47730 Bradi1g48477 Bradi1g48490 Bradi1g48970 Bradi1g49240 Bradi1g49306 Bradi1g49400 Bradi1g49580 Bradi1g50426 Bradi1g50520 Bradi1g50580 Bradi1g50990 Bradi1g51140 Bradi1g51320 Bradi1g51340 Bradi1g51460 Bradi1g51470 Bradi1g51580 Bradi1g51633
Bradi1g51650 Bradi1g51670 Bradi1g51740 Bradi1g51807 Bradi1g52060 Bradi1g52160 Bradi1g52250 Bradi1g52340 Bradi1g52490 Bradi1g52580 Bradi1g52650 Bradi1g53120 Bradi1g53170 Bradi1g53800 Bradi1g53890 Bradi1g53936 Bradi1g54227 Bradi1g54890 Bradi1g54931 Bradi1g54950 Bradi1g55063 Bradi1g55240 Bradi1g55484 Bradi1g55492 Bradi1g55667
Bradi1g55740 Bradi1g55840 Bradi1g55876 Bradi1g56095 Bradi1g56167 Bradi1g56332 Bradi1g56595 Bradi1g56740 Bradi1g56916 Bradi1g56986 Bradi1g57070 Bradi1g57235 Bradi1g57427 Bradi1g57717 Bradi1g58020 Bradi1g58256 Bradi1g58685 Bradi1g58790 Bradi1g58911 Bradi1g58997 Bradi1g59120 Bradi1g59450 Bradi1g59695 Bradi1g59700 Bradi1g60140
Bradi1g60160 Bradi1g60380 Bradi1g60397 Bradi1g60531 Bradi1g60540 Bradi1g60570 Bradi1g60762 Bradi1g60787 Bradi1g60960 Bradi1g60977 Bradi1g61036 Bradi1g61371 Bradi1g61465 Bradi1g61830 Bradi1g61950 Bradi1g62050 Bradi1g62160 Bradi1g62520 Bradi1g62590 Bradi1g62630 Bradi1g62652 Bradi1g62660 Bradi1g62680 Bradi1g62770 Bradi1g63720
Bradi1g63829 Bradi1g64110 Bradi1g64300 Bradi1g64580 Bradi1g65070 Bradi1g65210 Bradi1g65452 Bradi1g66093 Bradi1g66227 Bradi1g66240 Bradi1g66436 Bradi1g66820 Bradi1g67280 Bradi1g67290 Bradi1g67365 Bradi1g67420 Bradi1g67555 Bradi1g67810 Bradi1g67990 Bradi1g68607 Bradi1g69044 Bradi1g69170 Bradi1g69740 Bradi1g69840 Bradi1g69860
Bradi1g69970 Bradi1g70226 Bradi1g70240 Bradi1g70460 Bradi1g70690 Bradi1g70800 Bradi1g71160 Bradi1g71700 Bradi1g71710 Bradi1g71790 Bradi1g71800 Bradi1g72050 Bradi1g72180 Bradi1g72500 Bradi1g72853 Bradi1g73080 Bradi1g73804 Bradi1g74470 Bradi1g74570 Bradi1g74620 Bradi1g74790 Bradi1g74940 Bradi1g75020 Bradi1g75388 Bradi1g75597
Bradi1g75790 Bradi1g75887 Bradi1g76050 Bradi1g76280 Bradi1g76707 Bradi1g77270 Bradi1g77290 Bradi1g77420 Bradi1g77791 Bradi1g77920 Bradi1g77980 Bradi1g78160 Bradi1g78310 Bradi1g78320 Bradi1g78630 Bradi1g78752 Bradi2g00390 Bradi2g00627 Bradi2g00791 Bradi2g00870 Bradi2g01370 Bradi2g01400 Bradi2g01420 Bradi2g01473 Bradi2g01920
Bradi2g02110 Bradi2g02590 Bradi2g03390 Bradi2g04130 Bradi2g04270 Bradi2g04530 Bradi2g04570 Bradi2g04880 Bradi2g05160 Bradi2g05190 Bradi2g05246 Bradi2g05580 Bradi2g05611 Bradi2g06006 Bradi2g06256 Bradi2g06373 Bradi2g06560 Bradi2g06870 Bradi2g06990 Bradi2g07150 Bradi2g07272 Bradi2g07357 Bradi2g07390 Bradi2g07430 Bradi2g07480
Bradi2g07510 Bradi2g07543 Bradi2g07721 Bradi2g08160 Bradi2g08170 Bradi2g08187 Bradi2g08310 Bradi2g08500 Bradi2g08505 Bradi2g08510 Bradi2g08590 Bradi2g08905 Bradi2g09050 Bradi2g09070 Bradi2g09487 Bradi2g09880 Bradi2g10133 Bradi2g10180 Bradi2g10240 Bradi2g10500 Bradi2g10840 Bradi2g10900 Bradi2g11020 Bradi2g11040 Bradi2g11160
Bradi2g11325 Bradi2g11664 Bradi2g11707 Bradi2g11730 Bradi2g11807 Bradi2g11814 Bradi2g12405 Bradi2g12427 Bradi2g12520 Bradi2g12680 Bradi2g12790 Bradi2g12943 Bradi2g13157 Bradi2g13310 Bradi2g13350 Bradi2g13450 Bradi2g13535 Bradi2g13645 Bradi2g14120 Bradi2g14650 Bradi2g14840 Bradi2g15250 Bradi2g16402 Bradi2g16410 Bradi2g16447
Bradi2g16460 Bradi2g16710 Bradi2g16785 Bradi2g16960 Bradi2g17000 Bradi2g17040 Bradi2g17170 Bradi2g17230 Bradi2g17350 Bradi2g17810 Bradi2g17868 Bradi2g17899 Bradi2g17932 Bradi2g18010 Bradi2g18080 Bradi2g18200 Bradi2g18210 Bradi2g18300 Bradi2g18358 Bradi2g18860 Bradi2g18868 Bradi2g19060 Bradi2g19080 Bradi2g19470 Bradi2g19780
Bradi2g19917 Bradi2g20080 Bradi2g20210 Bradi2g20390 Bradi2g20460 Bradi2g20470 Bradi2g21860 Bradi2g21918 Bradi2g22241 Bradi2g22400 Bradi2g22466 Bradi2g22670 Bradi2g22921 Bradi2g23181 Bradi2g23440 Bradi2g23540 Bradi2g23700 Bradi2g23797 Bradi2g24190 Bradi2g24380 Bradi2g24440 Bradi2g25073 Bradi2g25076 Bradi2g25160 Bradi2g25390
Bradi2g26362 Bradi2g26490 Bradi2g26510 Bradi2g26627 Bradi2g26756 Bradi2g26780 Bradi2g26840 Bradi2g27160 Bradi2g27174 Bradi2g27260 Bradi2g27290 Bradi2g27440 Bradi2g27760 Bradi2g27810 Bradi2g27870 Bradi2g27890 Bradi2g28143 Bradi2g29149 Bradi2g29960 Bradi2g30590 Bradi2g30800 Bradi2g31072 Bradi2g31140 Bradi2g31230 Bradi2g31240
Bradi2g31620 Bradi2g31630 Bradi2g31690 Bradi2g31715 Bradi2g32220 Bradi2g32582 Bradi2g32670 Bradi2g33011 Bradi2g33095 Bradi2g33210 Bradi2g33275 Bradi2g33277 Bradi2g33350 Bradi2g33530 Bradi2g33580 Bradi2g33590 Bradi2g33774 Bradi2g34120 Bradi2g34610 Bradi2g34650 Bradi2g34687 Bradi2g34740 Bradi2g34970 Bradi2g35090 Bradi2g35150
Bradi2g35267 Bradi2g35490 Bradi2g35620 Bradi2g36277 Bradi2g36497 Bradi2g36635 Bradi2g36856 Bradi2g36866 Bradi2g36950 Bradi2g37140 Bradi2g37172 Bradi2g37517 Bradi2g37525 Bradi2g37540 Bradi2g37547 Bradi2g37870 Bradi2g38055 Bradi2g38237 Bradi2g38270 Bradi2g38390 Bradi2g38462 Bradi2g38577 Bradi2g38650 Bradi2g38853 Bradi2g38910
Bradi2g38982 Bradi2g39132 Bradi2g39290 Bradi2g39420 Bradi2g39530 Bradi2g40166 Bradi2g40390 Bradi2g40465 Bradi2g40570 Bradi2g40640 Bradi2g41170 Bradi2g41230 Bradi2g41350 Bradi2g41473 Bradi2g41690 Bradi2g41710 Bradi2g41807 Bradi2g41971 Bradi2g41995 Bradi2g42000 Bradi2g42233 Bradi2g42260 Bradi2g42385 Bradi2g42410 Bradi2g43190
Bradi2g43300 Bradi2g43390 Bradi2g43617 Bradi2g43797 Bradi2g43900 Bradi2g45030 Bradi2g45231 Bradi2g45486 Bradi2g45620 Bradi2g46093 Bradi2g46173 Bradi2g46277 Bradi2g46290 Bradi2g46550 Bradi2g46690 Bradi2g46720 Bradi2g47021 Bradi2g47403 Bradi2g47780 Bradi2g48057 Bradi2g48290 Bradi2g48521 Bradi2g48901 Bradi2g49110 Bradi2g49817
Bradi2g49860 Bradi2g50050 Bradi2g50060 Bradi2g50065 Bradi2g50170 Bradi2g50350 Bradi2g50370 Bradi2g50800 Bradi2g51010 Bradi2g51130 Bradi2g51917 Bradi2g52000 Bradi2g52187 Bradi2g52750 Bradi2g53140 Bradi2g53400 Bradi2g53541 Bradi2g53610 Bradi2g53900 Bradi2g54210 Bradi2g54720 Bradi2g55217 Bradi2g56375 Bradi2g56760 Bradi2g57000
Bradi2g57220 Bradi2g57297 Bradi2g57777 Bradi2g57856 Bradi2g57860 Bradi2g57940 Bradi2g58077 Bradi2g58200 Bradi2g58221 Bradi2g58520 Bradi2g58550 Bradi2g58560 Bradi2g58950 Bradi2g58967 Bradi2g59247 Bradi2g59400 Bradi2g59430 Bradi2g59710 Bradi2g59820 Bradi2g60380 Bradi2g60539 Bradi2g60590 Bradi2g60710 Bradi2g60880 Bradi2g61205
Bradi2g61285 Bradi2g61296 Bradi2g61300 Bradi2g61430 Bradi2g61677 Bradi2g61800 Bradi2g62090 Bradi2g62092 Bradi2g62560 Bradi3g00240 Bradi3g00282 Bradi3g00640 Bradi3g00762 Bradi3g01000 Bradi3g01510 Bradi3g01620 Bradi3g01860 Bradi3g02150 Bradi3g02300 Bradi3g02330 Bradi3g02350 Bradi3g02400 Bradi3g02580 Bradi3g02800 Bradi3g02810
Bradi3g02817 Bradi3g03040 Bradi3g03270 Bradi3g03280 Bradi3g03391 Bradi3g03526 Bradi3g03620 Bradi3g03650 Bradi3g03824 Bradi3g03870 Bradi3g03874 Bradi3g03980 Bradi3g04395 Bradi3g04510 Bradi3g04620 Bradi3g04777 Bradi3g05050 Bradi3g05240 Bradi3g05632 Bradi3g05680 Bradi3g05740 Bradi3g05910 Bradi3g06066 Bradi3g06197 Bradi3g06251
Bradi3g06397 Bradi3g06550 Bradi3g06990 Bradi3g07040 Bradi3g07320 Bradi3g07350 Bradi3g07360 Bradi3g07617 Bradi3g07637 Bradi3g07650 Bradi3g07926 Bradi3g08301 Bradi3g08380 Bradi3g08580 Bradi3g09037 Bradi3g09087 Bradi3g09780 Bradi3g09890 Bradi3g10000 Bradi3g10230 Bradi3g10240 Bradi3g10250 Bradi3g10288 Bradi3g10412 Bradi3g10416
Bradi3g10590 Bradi3g10710 Bradi3g10770 Bradi3g11050 Bradi3g11150 Bradi3g11210 Bradi3g11220 Bradi3g11540 Bradi3g12577 Bradi3g12841 Bradi3g12847 Bradi3g13050 Bradi3g13110 Bradi3g13196 Bradi3g13291 Bradi3g13307 Bradi3g13497 Bradi3g13660 Bradi3g13680 Bradi3g13746 Bradi3g13910 Bradi3g13920 Bradi3g14035 Bradi3g14277 Bradi3g14350
Bradi3g14440 Bradi3g14450 Bradi3g14461 Bradi3g14782 Bradi3g14907 Bradi3g14917 Bradi3g14990 Bradi3g15160 Bradi3g15327 Bradi3g15448 Bradi3g15495 Bradi3g15500 Bradi3g16091 Bradi3g16110 Bradi3g16220 Bradi3g16377 Bradi3g16400 Bradi3g16560 Bradi3g16600 Bradi3g16690 Bradi3g16710 Bradi3g16783 Bradi3g16820 Bradi3g16940 Bradi3g17170
Bradi3g17260 Bradi3g17287 Bradi3g17450 Bradi3g17573 Bradi3g17910 Bradi3g17950 Bradi3g18077 Bradi3g18256 Bradi3g18400 Bradi3g18470 Bradi3g18740 Bradi3g18750 Bradi3g18781 Bradi3g18920 Bradi3g18930 Bradi3g18945 Bradi3g18977 Bradi3g19165 Bradi3g19365 Bradi3g19640 Bradi3g19730 Bradi3g19870 Bradi3g19920 Bradi3g19960 Bradi3g20030
Bradi3g20090 Bradi3g20120 Bradi3g20220 Bradi3g20530 Bradi3g20590 Bradi3g20650 Bradi3g20677 Bradi3g21250 Bradi3g21330 Bradi3g21370 Bradi3g21380 Bradi3g21400 Bradi3g21486 Bradi3g21575 Bradi3g21700 Bradi3g21747 Bradi3g22030 Bradi3g22036 Bradi3g22070 Bradi3g22297 Bradi3g22357 Bradi3g22430 Bradi3g22488 Bradi3g22570 Bradi3g22697
Bradi3g22799 Bradi3g24700 Bradi3g24793 Bradi3g25635 Bradi3g25661 Bradi3g25680 Bradi3g26084 Bradi3g26160 Bradi3g26206 Bradi3g26377 Bradi3g26675 Bradi3g26730 Bradi3g26820 Bradi3g27215 Bradi3g27240 Bradi3g27252 Bradi3g27534 Bradi3g27750 Bradi3g27852 Bradi3g27917 Bradi3g27950 Bradi3g27971 Bradi3g28012 Bradi3g28220 Bradi3g28280
Bradi3g28430 Bradi3g28477 Bradi3g29270 Bradi3g29293 Bradi3g29300 Bradi3g29380 Bradi3g29440 Bradi3g29661 Bradi3g29810 Bradi3g29960 Bradi3g30033 Bradi3g30490 Bradi3g30600 Bradi3g30800 Bradi3g31947 Bradi3g32000 Bradi3g32140 Bradi3g32160 Bradi3g32567 Bradi3g32630 Bradi3g32709 Bradi3g32850 Bradi3g33355 Bradi3g33405 Bradi3g33420
Bradi3g33600 Bradi3g33606 Bradi3g33716 Bradi3g33751 Bradi3g33962 Bradi3g33993 Bradi3g34070 Bradi3g34174 Bradi3g34431 Bradi3g34634 Bradi3g34840 Bradi3g34850 Bradi3g34945 Bradi3g34961 Bradi3g35060 Bradi3g35410 Bradi3g35470 Bradi3g35640 Bradi3g35855 Bradi3g35870 Bradi3g36174 Bradi3g36420 Bradi3g36635 Bradi3g36640 Bradi3g36675
Bradi3g36980 Bradi3g37040 Bradi3g37500 Bradi3g37620 Bradi3g37640 Bradi3g37940 Bradi3g38150 Bradi3g38167 Bradi3g38296 Bradi3g38610 Bradi3g38620 Bradi3g38714 Bradi3g38960 Bradi3g39021 Bradi3g39278 Bradi3g39290 Bradi3g39360 Bradi3g39467 Bradi3g40020 Bradi3g40050 Bradi3g40091 Bradi3g40510 Bradi3g40733 Bradi3g40750 Bradi3g40920
Bradi3g40941 Bradi3g41030 Bradi3g41290 Bradi3g41495 Bradi3g41505 Bradi3g41670 Bradi3g41700 Bradi3g42190 Bradi3g42320 Bradi3g42810 Bradi3g43150 Bradi3g43190 Bradi3g43200 Bradi3g43290 Bradi3g43310 Bradi3g43454 Bradi3g43513 Bradi3g43552 Bradi3g43577 Bradi3g43640 Bradi3g43743 Bradi3g43790 Bradi3g43850 Bradi3g43880 Bradi3g44080
Bradi3g44250 Bradi3g44460 Bradi3g44920 Bradi3g44993 Bradi3g45030 Bradi3g45206 Bradi3g45450 Bradi3g45577 Bradi3g45636 Bradi3g45820 Bradi3g45830 Bradi3g46610 Bradi3g46830 Bradi3g46867 Bradi3g47080 Bradi3g47140 Bradi3g47170 Bradi3g47180 Bradi3g47250 Bradi3g47360 Bradi3g47373 Bradi3g47570 Bradi3g47640 Bradi3g47827 Bradi3g47847
Bradi3g48042 Bradi3g48060 Bradi3g48290 Bradi3g48350 Bradi3g48430 Bradi3g48647 Bradi3g48660 Bradi3g48720 Bradi3g48790 Bradi3g48900 Bradi3g49050 Bradi3g49283 Bradi3g49540 Bradi3g49620 Bradi3g50010 Bradi3g50020 Bradi3g50060 Bradi3g50490 Bradi3g50647 Bradi3g50695 Bradi3g51980 Bradi3g52055 Bradi3g52090 Bradi3g52210 Bradi3g52400
Bradi3g52437 Bradi3g52537 Bradi3g52727 Bradi3g52970 Bradi3g53175 Bradi3g53620 Bradi3g53670 Bradi3g53696 Bradi3g53775 Bradi3g53780 Bradi3g53950 Bradi3g54010 Bradi3g54130 Bradi3g54902 Bradi3g54987 Bradi3g55020 Bradi3g55230 Bradi3g55820 Bradi3g55880 Bradi3g56035 Bradi3g56186 Bradi3g57330 Bradi3g57705 Bradi3g57910 Bradi3g58100
Bradi3g58160 Bradi3g58960 Bradi3g58990 Bradi3g59410 Bradi3g59542 Bradi3g59847 Bradi3g60330 Bradi3g60440 Bradi3g60470 Bradi3g60570 Bradi3g60950 Bradi4g00200 Bradi4g00320 Bradi4g00410 Bradi4g00930 Bradi4g01161 Bradi4g01300 Bradi4g01526 Bradi4g01865 Bradi4g02209 Bradi4g02287 Bradi4g02380 Bradi4g02440 Bradi4g02810 Bradi4g02910
Bradi4g03114 Bradi4g03197 Bradi4g03371 Bradi4g03440 Bradi4g03610 Bradi4g03640 Bradi4g03686 Bradi4g04073 Bradi4g04270 Bradi4g04343 Bradi4g04460 Bradi4g04504 Bradi4g04993 Bradi4g05000 Bradi4g05110 Bradi4g05245 Bradi4g05291 Bradi4g05327 Bradi4g05390 Bradi4g05440 Bradi4g05445 Bradi4g05640 Bradi4g05670 Bradi4g05700 Bradi4g06000
Bradi4g06139 Bradi4g06180 Bradi4g06270 Bradi4g06323 Bradi4g06427 Bradi4g06768 Bradi4g06790 Bradi4g06987 Bradi4g07000 Bradi4g07150 Bradi4g07426 Bradi4g07650 Bradi4g07862 Bradi4g07906 Bradi4g07933 Bradi4g07935 Bradi4g07990 Bradi4g08250 Bradi4g08420 Bradi4g08727 Bradi4g08830 Bradi4g09320 Bradi4g09370 Bradi4g09843 Bradi4g09869
Bradi4g09886 Bradi4g09892 Bradi4g10380 Bradi4g10387 Bradi4g10480 Bradi4g10663 Bradi4g10686 Bradi4g10888 Bradi4g11076 Bradi4g11080 Bradi4g11277 Bradi4g11731 Bradi4g12684 Bradi4g12733 Bradi4g12820 Bradi4g12840 Bradi4g12945 Bradi4g13208 Bradi4g13221 Bradi4g13290 Bradi4g13409 Bradi4g13490 Bradi4g13697 Bradi4g13760 Bradi4g13785
Bradi4g13917 Bradi4g14140 Bradi4g14730 Bradi4g14820 Bradi4g15047 Bradi4g15130 Bradi4g15281 Bradi4g15350 Bradi4g15790 Bradi4g15800 Bradi4g16260 Bradi4g16522 Bradi4g16635 Bradi4g16857 Bradi4g16877 Bradi4g16897 Bradi4g17912 Bradi4g17917 Bradi4g18910 Bradi4g19030 Bradi4g19306 Bradi4g19510 Bradi4g20610 Bradi4g21070 Bradi4g21740
Bradi4g21820 Bradi4g22120 Bradi4g22480 Bradi4g22650 Bradi4g22670 Bradi4g22690 Bradi4g22805 Bradi4g23152 Bradi4g23540 Bradi4g23592 Bradi4g23841 Bradi4g23910 Bradi4g24190 Bradi4g24425 Bradi4g24573 Bradi4g24735 Bradi4g24830 Bradi4g24933 Bradi4g24960 Bradi4g25520 Bradi4g25540 Bradi4g25650 Bradi4g25836 Bradi4g26220 Bradi4g26437
Bradi4g26710 Bradi4g26761 Bradi4g27148 Bradi4g27550 Bradi4g27850 Bradi4g28177 Bradi4g28240 Bradi4g28350 Bradi4g28360 Bradi4g28367 Bradi4g28480 Bradi4g28500 Bradi4g28660 Bradi4g28990 Bradi4g29430 Bradi4g29910 Bradi4g30050 Bradi4g30070 Bradi4g30310 Bradi4g30420 Bradi4g30523 Bradi4g30570 Bradi4g30726 Bradi4g30860 Bradi4g30920
Bradi4g31460 Bradi4g31851 Bradi4g32010 Bradi4g32110 Bradi4g33010 Bradi4g33100 Bradi4g33290 Bradi4g33331 Bradi4g33610 Bradi4g33785 Bradi4g33850 Bradi4g33870 Bradi4g33878 Bradi4g33940 Bradi4g34170 Bradi4g34206 Bradi4g34270 Bradi4g34460 Bradi4g34846 Bradi4g35130 Bradi4g35170 Bradi4g35208 Bradi4g35246 Bradi4g35287 Bradi4g35342
Bradi4g35445 Bradi4g35465 Bradi4g35540 Bradi4g35545 Bradi4g35690 Bradi4g35710 Bradi4g35820 Bradi4g36020 Bradi4g36305 Bradi4g36517 Bradi4g36660 Bradi4g36710 Bradi4g36916 Bradi4g37192 Bradi4g37350 Bradi4g37395 Bradi4g38470 Bradi4g38527 Bradi4g38540 Bradi4g39055 Bradi4g39167 Bradi4g39260 Bradi4g39530 Bradi4g39590 Bradi4g40150
Bradi4g40450 Bradi4g40627 Bradi4g40760 Bradi4g41000 Bradi4g41110 Bradi4g41288 Bradi4g41359 Bradi4g41373 Bradi4g41470 Bradi4g41696 Bradi4g41740 Bradi4g41750 Bradi4g41820 Bradi4g41857 Bradi4g41910 Bradi4g41970 Bradi4g42020 Bradi4g42087 Bradi4g42112 Bradi4g42230 Bradi4g42957 Bradi4g43257 Bradi4g43490 Bradi4g44157 Bradi4g44167
Bradi4g44190 Bradi4g44454 Bradi4g44500 Bradi4g44660 Bradi4g44950 Bradi4g45120 Bradi4g45350 Bradi4g45360 Bradi5g00600 Bradi5g00606 Bradi5g00740 Bradi5g00755 Bradi5g00806 Bradi5g00965 Bradi5g00970 Bradi5g01518 Bradi5g01751 Bradi5g01924 Bradi5g01926 Bradi5g02140 Bradi5g02160 Bradi5g02165 Bradi5g02182 Bradi5g02380 Bradi5g02480
Bradi5g02815 Bradi5g02850 Bradi5g02973 Bradi5g03220 Bradi5g03300 Bradi5g03320 Bradi5g03327 Bradi5g03600 Bradi5g03697 Bradi5g03715 Bradi5g03720 Bradi5g03761 Bradi5g03977 Bradi5g03989 Bradi5g04080 Bradi5g04686 Bradi5g05152 Bradi5g05173 Bradi5g05200 Bradi5g05430 Bradi5g06370 Bradi5g06936 Bradi5g07213 Bradi5g07230 Bradi5g07240
Bradi5g07410 Bradi5g07750 Bradi5g07797 Bradi5g07865 Bradi5g07930 Bradi5g08150 Bradi5g08156 Bradi5g08167 Bradi5g08250 Bradi5g08343 Bradi5g08370 Bradi5g08390 Bradi5g08525 Bradi5g08527 Bradi5g08735 Bradi5g08810 Bradi5g08895 Bradi5g09066 Bradi5g09097 Bradi5g09115 Bradi5g09290 Bradi5g09640 Bradi5g09716 Bradi5g09777 Bradi5g09810
Bradi5g10225 Bradi5g10404 Bradi5g10470 Bradi5g10706 Bradi5g10900 Bradi5g10952 Bradi5g10954 Bradi5g11330 Bradi5g11710 Bradi5g11790 Bradi5g12307 Bradi5g12617 Bradi5g12976 Bradi5g13000 Bradi5g13034 Bradi5g13120 Bradi5g13350 Bradi5g13780 Bradi5g13990 Bradi5g14097 Bradi5g14137 Bradi5g14530 Bradi5g14560 Bradi5g14570 Bradi5g14636
Bradi5g14667 Bradi5g14710 Bradi5g14770 Bradi5g15236 Bradi5g15337 Bradi5g15377 Bradi5g15605 Bradi5g15635 Bradi5g15651 Bradi5g15710 Bradi5g15889 Bradi5g16055 Bradi5g16232 Bradi5g16510 Bradi5g16860 Bradi5g17360 Bradi5g17610 Bradi5g18010 Bradi5g18070 Bradi5g18390 Bradi5g18407 Bradi5g18767 Bradi5g18939 Bradi5g19200 Bradi5g19605
Bradi5g19610 Bradi5g19700 Bradi5g19787 Bradi5g19857 Bradi5g19880 Bradi5g20065 Bradi5g20607 Bradi5g20997 Bradi5g21090 Bradi5g21230 Bradi5g22400 Bradi5g23150 Bradi5g23473 Bradi5g23954 Bradi5g23956 Bradi5g23958 Bradi5g23964 Bradi5g24040 Bradi5g24460 Bradi5g24542 Bradi5g24950 Bradi5g24960 Bradi5g25090 Bradi5g25228 Bradi5g25480
Bradi5g25767 Bradi5g25900 Bradi5g25950 Bradi5g26000 Bradi5g26235 Bradi5g26350 Bradi5g26480 Bradi5g26500 Bradi5g26812 Bradi5g26952 Bradi5g27120 Bradi5g27270
